2838238.5 (emmamglass/PATHGENN): Histidine metabolism
Organism: Leptospira sp. mild_001
11 reactions and 14 genes.
The model file names no subsystems; reactions are grouped by the subsystem or pathway that their identifiers have in BiGG, VMH, KEGG or MetaCyc, so a group may be only a fragment of its pathway.
Identifiers like lil:LA_1262 are KEGG genes, often of other species, which seem to stand in for this genome's matching genes.

- PRPP + ATP → Phosphoribosyl-ATP + PPi + H+ in the cytosol. Phosphoribosyladenosine Triphosphate:Pyrophosphate Phosphoribosyltransferase (EC 2.4.2.17), encoded by lil:LA_1262 or lil:LA_1111.
- H2O + Phosphoribosyl-ATP → Phosphoribosyl-AMP + PPi + 2 H+ in the cytosol. Phosphoribosyl-Atp Pyrophosphatase (EC 3.6.1.31), encoded by lil:LB_079.
- H2O + Phosphoribosyl-AMP ⇌ phosphoribosylformiminoaicar-phosphate in the cytosol. 1-(5-phospho-D-ribosyl)-AMP 1,6-hydrolase (EC 3.5.4.19), encoded by lic:LIC_13016.
- phosphoribosylformiminoaicar-phosphate ⇌ phosphoribulosylformimino-AICAR-phosphate in the cytosol. 1-(5-Phosphoribosyl)-5-[(5-Phosphoribosylamino)Methylideneamino]Imidazole-4-Carboxamide Ketol-Isomerase (EC 5.3.1.16), encoded by lil:LA_0126.
- phosphoribulosylformimino-AICAR-phosphate + L-Glutamine → D-erythro-imidazol-glycerol-phosphate + L-Glutamate + H+ + AICAR in the cytosol. GLUTAMIDOTRANS-RXN (EC 2.4.2.-, 4.1.3.-, 4.3.2.10), encoded by lil:LA_0125 or lil:LA_2506.
- imidazole acetol-phosphate + L-Glutamate ⇌ L-histidinol-phosphate + 2-Oxoglutarate in the cytosol. 5-Amino-2-oxopentanoate:2-oxoglutarate aminotransferase (EC 2.6.1.9), encoded by lil:LA_1182.
- D-erythro-imidazol-glycerol-phosphate → H2O + imidazole acetol-phosphate in the cytosol. D-erythro-1-(Imidazol-4-yl)glycerol 3-phosphate hydro-lyase (EC 4.2.1.19), encoded by lil:LA_0124.
- 3-Methylhistamine + H2O + O2 → Methylimidazoleacetaldehyde + NH3 + H2O2 in the cytosol. N-Methylhistamine:Oxygen Oxidoreductase (Deaminating) (Copper-Containing) (EC 1.4.3.4), encoded by cthe:Chro_2389 or grs:C7S20_17155.
- Imidazole acetaldehyde + H2O + NAD ⇌ 4-Imidazoleacetate + NADH + 2 H+ in the cytosol. Imidazole acetaldehyde:NAD+ oxidoreductase (EC 1.2.1.3), encoded by lil:LA_0869 or sld:T261_0279.
- L-Histidinol + NAD ⇌ NADH + H+ + L-Histidinal in the cytosol. Histidinol dehydrogenase (EC 1.1.1.23), encoded by lil:LA_2515.
- L-Histidinal + H2O + NAD ⇌ L-Histidine + NADH + 2 H+ in the cytosol. Histidinal dehydrogenase (EC 1.1.1.23), encoded by lil:LA_2515.

Genes: lil:LA_1262, lil:LA_1111, lil:LB_079, cthe:Chro_2389, grs:C7S20_17155, lil:LA_0125, lil:LA_2506, lil:LA_0869, sld:T261_0279, lil:LA_0126, lil:LA_1182, lic:LIC_13016, lil:LA_2515, lil:LA_0124